One subsystem of AGORA2 Lactobacillus gasseri MV 22, a genome-scale metabolic model of Lactobacillus gasseri MV 22, version 2.01: 12 reactions and 5 genes.
Reactions are grouped by the subsystem they have in other AGORA2 strains.

1. Meso-diaminopimelate D-dehydrogenase, EC 1.4.1.16
   meso-2,6-Diaminoheptanedioate + H2O + NADP+ <=> H+ + L-2-Amino-6-oxopimelate + NADPH + Ammonium  (cytoplasm)

2. dihydrofolate synthase, EC 6.3.2.12
   ATP + Dihydropteroate + L-glutamate => ADP + 7,8-Dihydrofolate + H+ + phosphate  (cytoplasm)
   Genes: Lactobacillus_gasseri_MV_22__.RAST.CDS.628 and Lactobacillus_gasseri_MV_22__.RAST.CDS.628

3. dihydrofolate reductase, EC 1.5.1.3
   7,8-Dihydrofolate + NADP+ <=> Folate + NADPH  (cytoplasm)
   Genes: Lactobacillus_gasseri_MV_22__.RAST.CDS.1047

4. Dihydrofolate Reductase, EC 1.5.1.3
   7,8-Dihydrofolate + H+ + NADPH <=> NADP+ + 5,6,7,8-Tetrahydrofolate  (cytoplasm)
   Genes: Lactobacillus_gasseri_MV_22__.RAST.CDS.1047

5. TetrahydrofolateL-glutamate gamma-ligase (ADP-forming), EC 6.3.2.17
   ATP + L-glutamate + 5,6,7,8-Tetrahydrofolate => ADP + H+ + phosphate + Tetrahydrofolyl-[Glu](2)  (cytoplasm)
   Genes: Lactobacillus_gasseri_MV_22__.RAST.CDS.628 and Lactobacillus_gasseri_MV_22__.RAST.CDS.628

6. Formate-Tetrahydrofolate Ligase, EC 6.3.2.17
   ATP + Formate + 5,6,7,8-Tetrahydrofolate => 10-Formyltetrahydrofolate + ADP + phosphate  (cytoplasm)
   Genes: Lactobacillus_gasseri_MV_22__.RAST.CDS.847

7. Folylpolyglutamate Synthetase (10Fthf), EC 6.3.2.17
   10-Formyltetrahydrofolate + ATP + 4 L-glutamate => 10-formyltetrahydrofolate-[Glu](5) + ADP + 3 H2O + H+ + phosphate  (cytoplasm)
   Genes: Lactobacillus_gasseri_MV_22__.RAST.CDS.628 and Lactobacillus_gasseri_MV_22__.RAST.CDS.628

8. formyltetrahydrofolate deformylase, EC 3.5.1.10
   10-Formyltetrahydrofolate + H2O => Formate + H+ + 5,6,7,8-Tetrahydrofolate  (cytoplasm)

9. Methenyltetrahydrofolate Cyclohydrolase, EC 3.5.4.9
   H2O + 5,10-Methenyltetrahydrofolate <=> 10-Formyltetrahydrofolate + H+  (cytoplasm)
   Genes: Lactobacillus_gasseri_MV_22__.RAST.CDS.847 or (Lactobacillus_gasseri_MV_22__.RAST.CDS.1132 and Lactobacillus_gasseri_MV_22__.RAST.CDS.1132)

10. 5-Formethyltetrahydrofolate Cyclo-Ligase, EC 6.3.3.2
   5-formyltetrahydrofolate(2-) + ATP => ADP + 5,10-Methenyltetrahydrofolate + phosphate  (cytoplasm)
   Genes: Lactobacillus_gasseri_MV_22__.RAST.CDS.452

11. Methylenetetrahydrofolate Dehydrogenase (NADP), EC 1.5.1.5
   5,10-Methylenetetrahydrofolate + NADP+ <=> 5,10-Methenyltetrahydrofolate + NADPH  (cytoplasm)
   Genes: Lactobacillus_gasseri_MV_22__.RAST.CDS.1132 and Lactobacillus_gasseri_MV_22__.RAST.CDS.1132

12. methylenetetrahydrofolate reductase NADPH2, EC 1.5.1.20
   5-Methyltetrahydrofolate + NADP+ <=> 2 H+ + 5,10-Methylenetetrahydrofolate + NADPH  (cytoplasm)

Subsystem: Folate metabolism